One subsystem of 16bestgem Nannochloropsis gaditana, a genome-scale metabolic model of Microchloropsis gaditana: 4 reactions and 7 genes.

reaction | equation | compartment | EC | gene rule | PMID
L-glutamate:ferredoxin oxidoreductase (transaminating) | 2-oxoglutarate + L-glutamine + 2 a reduced ferredoxin [iron-sulfur] cluster + 2 H+ -> 2 L-glutamate + 2 an oxidized ferredoxin [iron-sulfur] cluster | cytosol | - | (Naga_101084g1 and Naga_100097g1) or (Naga_100005g23) | -
4-Aminobutanoate:2-oxoglutarate aminotransferase | 4-aminobutanoate + 2-oxoglutarate <-> L-glutamate + succinate semialdehyde | cytosol | - | Naga_100091g4 | -
glutamate decarboxylase | H+ + L-glutamate -> CO2 + 4-aminobutanoate | cytosol | - | Naga_100805g1 and Naga_100729g1 | -
Succinate-semialdehyde:NAD+ oxidoreductase | succinate semialdehyde + H2O + NAD+ -> succinate + NADH + 2 H+ | cytosol | - | Naga_100031g34 | -

Genes: Naga_100091g4, Naga_101084g1, Naga_100097g1, Naga_100005g23, Naga_100805g1, Naga_100729g1, Naga_100031g34

Subsystem: PWY-8346